# Cellular respiration > tricarboxylic acid cycle

Organism: Quercus lobata
Source: MapMan bin assignment (PLAZA 5.0)

Cellular respiration > tricarboxylic acid cycle > citrate synthase (2):
LOC115987417 LOC115988021

Cellular respiration > tricarboxylic acid cycle > aconitase (3):
LOC115954552 LOC115994392 ACO2

Cellular respiration > tricarboxylic acid cycle > isocitrate dehydrogenase heterodimer (6):
IDH-V, LOC115967574, LOC115973402, QL06p052713, QL06p053867, QL11p053968

Cellular respiration > tricarboxylic acid cycle > 2-oxoglutarate dehydrogenase complex (7):
- LOC115955350 (2-oxoglutarate dehydrogenase, mitochondrial-like)
- MTLPD1 (mitochondrial lipoamide dehydrogenase 1)
- QL05p072686
- QL07p018008
- QL08p009377
- QL08p032632
- QL10p053856

Cellular respiration > tricarboxylic acid cycle > succinyl-CoA ligase heterodimer (3):
LOC115963619 LOC115959712 QL09p040223

Cellular respiration > tricarboxylic acid cycle > succinate dehydrogenase complex (7):
- LOC115962870 (succinate dehydrogenase subunit 7A, mitochondrial)
- QL02p021765
- QL09p009621
- SDH1-1 (succinate dehydrogenase 1-1)
- SDH2-2 (succinate dehydrogenase 2-2)
- SDH5 (succinate dehydrogenase 5)
- SDHAF2 (succinate dehydrogenase assembly factor)

Cellular respiration > tricarboxylic acid cycle > fumarase (1):
FUM1

Cellular respiration > tricarboxylic acid cycle > mitochondrial NAD-dependent malate dehydrogenase (1):
LOC115956030

Cellular respiration > tricarboxylic acid cycle > mitochondrial NAD-dependent malic enzyme (2):
- NAD-ME2 (NAD-dependent malic enzyme 2)
- QL04p025913

Identifier: 2.3
Parent bin: Cellular respiration
Child terms with annotated genes: Cellular respiration > tricarboxylic acid cycle > citrate synthase (2); Cellular respiration > tricarboxylic acid cycle > aconitase (3); Cellular respiration > tricarboxylic acid cycle > isocitrate dehydrogenase heterodimer (6); Cellular respiration > tricarboxylic acid cycle > 2-oxoglutarate dehydrogenase complex (7); Cellular respiration > tricarboxylic acid cycle > succinyl-CoA ligase heterodimer (3); Cellular respiration > tricarboxylic acid cycle > succinate dehydrogenase complex (7); Cellular respiration > tricarboxylic acid cycle > fumarase (1); Cellular respiration > tricarboxylic acid cycle > mitochondrial NAD-dependent malate dehydrogenase (1); Cellular respiration > tricarboxylic acid cycle > mitochondrial NAD-dependent malic enzyme (2)
